A KEGG organism pathway
Organism: Actinoplanes sp. SE50 (Prokaryotes > Bacteria > Actinomycetota > Actinoplanes)
The steps and any description are KEGG's general ones. This genome's genes are matched to them by orthology.

[Reactions]
1D-myo-Inositol 3-phosphate => myo-Inositol. 1D-myo-Inositol 3-phosphate + H2O <=> myo-Inositol + Orthophosphate (R01187, EC 3.1.3.25). Catalysed by myo-inositol-1(or 4)-monophosphatase: ACWT_2331, ACWT_3825, ACWT_6470, ACWT_6982.
1-Phosphatidyl-D-myo-inositol => Inositol 1-phosphate. 1-Phosphatidyl-D-myo-inositol + H2O <=> Inositol 1-phosphate + 1,2-Diacyl-sn-glycerol (R03332, EC 3.1.4.3). Catalysed by phospholipase C: ACWT_2244, ACWT_5555.
Inositol 1-phosphate => myo-Inositol. Inositol 1-phosphate + H2O <=> myo-Inositol + Orthophosphate (R01185, EC 3.1.3.25). Catalysed by myo-inositol-1(or 4)-monophosphatase: ACWT_2331, ACWT_3825, ACWT_6470, ACWT_6982.
myo-Inositol <=> 2,4,6/3,5-Pentahydroxycyclohexanone. myo-Inositol + NAD+ <=> 2,4,6/3,5-Pentahydroxycyclohexanone + NADH + H+ (R01183, EC 1.1.1.18). Catalysed by myo-inositol 2-dehydrogenase / D-chiro-inositol 1-dehydrogenase: ACWT_2632.
2,4,6/3,5-Pentahydroxycyclohexanone <=> 3D-3,5/4-Trihydroxycyclohexane-1,2-dione. 2,4,6/3,5-Pentahydroxycyclohexanone <=> 3D-3,5/4-Trihydroxycyclohexane-1,2-dione + H2O (R02782, EC 4.2.1.44). Catalysed by inosose dehydratase: ACWT_2628.
3D-3,5/4-Trihydroxycyclohexane-1,2-dione => 5-Deoxy-D-glucuronate. 3D-3,5/4-Trihydroxycyclohexane-1,2-dione + H2O <=> 5-Deoxy-D-glucuronate (R08603, EC 3.7.1.22). Catalysed by 3D-(3,5/4)-trihydroxycyclohexane-1,2-dione acylhydrolase (decyclizing): ACWT_2627.
5-Deoxy-D-glucuronate <=> 2-Deoxy-5-keto-D-gluconic acid (R08503, EC 5.3.1.30). Catalysed by 5-deoxy-glucuronate isomerase: ACWT_2626.
2-Deoxy-5-keto-D-gluconic acid => 2-Deoxy-5-keto-D-gluconic acid 6-phosphate. 2-Deoxy-5-keto-D-gluconic acid + ATP <=> 2-Deoxy-5-keto-D-gluconic acid 6-phosphate + ADP (R05661, EC 2.7.1.92). Catalysed by 5-dehydro-2-deoxygluconokinase: ACWT_2625.
3-Oxopropanoate => Acetyl-CoA. 3-Oxopropanoate + CoA + NAD+ <=> Acetyl-CoA + CO2 + NADH + H+ (R00705, EC 1.2.1.18, 1.2.1.27). Catalysed by malonate-semialdehyde dehydrogenase (acetylating) / methylmalonate-semialdehyde dehydrogenase: ACWT_2335.
3-Oxopropanoate => Acetyl-CoA. 3-Oxopropanoate + CoA + NADP+ <=> Acetyl-CoA + CO2 + NADPH + H+ (R00706, EC 1.2.1.18). Catalysed by malonate-semialdehyde dehydrogenase (acetylating) / methylmalonate-semialdehyde dehydrogenase: ACWT_2335.
Glycerone phosphate => D-Glyceraldehyde 3-phosphate. D-Glyceraldehyde 3-phosphate <=> Glycerone phosphate (R01015, EC 5.3.1.1). Catalysed by triosephosphate isomerase (TIM): ACWT_1734.
1D-myo-Inositol 3-phosphate => 1-Phosphatidyl-1D-myo-inositol 3-phosphate. 1D-myo-Inositol 3-phosphate + CDP-diacylglycerol <=> 1-Phosphatidyl-1D-myo-inositol 3-phosphate + CMP (R13328, EC 2.7.8.-). Catalysed by phosphatidylinositol phosphate synthase: ACWT_6416.
myo-Inositol 4-phosphate => myo-Inositol. myo-Inositol 4-phosphate + H2O <=> myo-Inositol + Orthophosphate (R01186, EC 3.1.3.25). Catalysed by myo-inositol-1(or 4)-monophosphatase: ACWT_2331, ACWT_3825, ACWT_6470, ACWT_6982.
Phytic acid => D-myo-Inositol 1,2,4,5,6-pentakisphosphate. Phytic acid + H2O <=> D-myo-Inositol 1,2,4,5,6-pentakisphosphate + Orthophosphate (R03371, EC 3.1.3.8). Catalysed by 3-phytase: ACWT_0144.
D-Glucose 6-phosphate <=> 1D-myo-Inositol 3-phosphate (R07324, EC 5.5.1.4). Catalysed by myo-inositol-1-phosphate synthase: ACWT_4540, ACWT_8220.
1D-chiro-Inositol <=> 1-Keto-D-chiro-inositol. 1D-chiro-Inositol + NAD+ <=> 1-Keto-D-chiro-inositol + NADH + H+ (R09951, EC 1.1.1.369). Catalysed by myo-inositol 2-dehydrogenase / D-chiro-inositol 1-dehydrogenase: ACWT_2632.

[Other genes on the map]
ACWT_2724: acid phosphatase [K21302; EC 3.1.3.64]
ACWT_3255: acid phosphatase [K21302; EC 3.1.3.64]

Name of this pathway: Inositol phosphate metabolism - Actinoplanes sp. SE50
KEGG pathway acts00562
Class: Metabolism > Carbohydrate metabolism
